L-valine biosynthesis in Rhodopseudomonas pseudopalustris

Class: Amino-acid biosynthesis. Proteins placed by automatic annotation (unreviewed entries).

Sub-pathway: L-valine from pyruvate
Step 1 of 4: acetolactate synthase (EC 2.2.1.6). Genes: SAMN05444123_104375 (A0A1H8SAG1), SAMN05444123_104374 (A0A1H8SAK6)
  2 pyruvate + H(+) = (2S)-2-acetolactate + CO2 [RHEA:25249]
Step 2 of 4: ketol-acid reductoisomerase (NADP(+)) (EC 1.1.1.86); ketol-acid reductoisomerase [NAD(P)(+)] (EC 1.1.1.383). Genes: ilvC (SAMN05444123_104377, A0A1H8SB04)
  (2R)-2,3-dihydroxy-3-methylbutanoate + NADP(+) = (2S)-2-acetolactate + NADPH + H(+) [RHEA:22068]
  (2R,3R)-2,3-dihydroxy-3-methylpentanoate + NADP(+) = (S)-2-ethyl-2-hydroxy-3-oxobutanoate + NADPH + H(+) [RHEA:13493]
Step 3 of 4: dihydroxy-acid dehydratase (EC 4.2.1.9). Genes: ilvD (SAMN05444123_105258, A0A1H8T7K1)
  (2R)-2,3-dihydroxy-3-methylbutanoate = 3-methyl-2-oxobutanoate + H2O [RHEA:24809]
  (2R,3R)-2,3-dihydroxy-3-methylpentanoate = (S)-3-methyl-2-oxopentanoate + H2O [RHEA:27694]
Step 3 of 4: dihydroxy-acid dehydratase (EC 4.2.1.9). Genes: ilvD (SAMN05444123_11320, A0A1H8WMR7)
  (2R,3R)-2,3-dihydroxy-3-methylpentanoate = (S)-3-methyl-2-oxopentanoate + H2O [RHEA:27694]
  (2R)-2,3-dihydroxy-3-methylbutanoate = 3-methyl-2-oxobutanoate + H2O [RHEA:24809]
Step 4 of 4: branched-chain-amino-acid transaminase (EC 2.6.1.42). Genes: SAMN05444123_113101 (A0A1H8WQT9)
  L-isoleucine + 2-oxoglutarate = (S)-3-methyl-2-oxopentanoate + L-glutamate [RHEA:24801]
  L-valine + 2-oxoglutarate = 3-methyl-2-oxobutanoate + L-glutamate [RHEA:24813]
  L-leucine + 2-oxoglutarate = 4-methyl-2-oxopentanoate + L-glutamate [RHEA:18321]
